2561898.4 (emmamglass/ProbioticsAndWomensHealth): gibberellin biosynthesis II (early C-3 hydroxylation)
Organism: Candidatus Campylobacter infans
3 reactions.
The model file names no subsystems; reactions are grouped by the subsystem or pathway that their identifiers have in BiGG, VMH, KEGG or MetaCyc, so a group may be only a fragment of its pathway.

1. RXN-7589 (rxn24319_c), EC 1.14.11.-
   Gibberellin A14 + O2 + 2-Oxoglutarate ⇌ CO2 + Succinate + Gibberellin A37 open lactone  (cytosol)

2. rxn43642_c
   Gibberellin A36 + NADP + O2 + 2-Oxoglutarate ⇌ Gibberellin A4 + NADPH + 2 CO2 + Succinate  (cytosol)

3. RXN-7590 (rxn24320_c), EC 1.14.11.-
   Gibberellin A37 open lactone + O2 + 2-Oxoglutarate ⇌ H2O + CO2 + Succinate + Gibberellin A36  (cytosol)